Organism: Solanum lycopersicum
Source: MapMan bin assignment (MapMan store resource 539)

Genes assigned to this bin (1):
- Solyc06g060810

MapMan bin: Protein modification > glycosylation > N-linked glycosylation > dolichol-phosphate biosynthesis > cis-prenyltransferase (LEW1)
Identifier: 18.1.1.1.3
Parent bin: Protein modification > glycosylation > N-linked glycosylation > dolichol-phosphate biosynthesis
